Organism: Saccharothrix syringae. Proteins placed by automatic annotation (unreviewed entries).

Sub-pathway: 2-hydroxy-3-oxobutyl phosphate from D-ribulose 5-phosphate
Step 1 of 1: 3,4-dihydroxy-2-butanone-4-phosphate synthase (EC 4.1.99.12); GTP cyclohydrolase II (EC 3.5.4.25). Genes: ribBA (EKG83_35810, A0A5Q0H7W2)
  D-ribulose 5-phosphate = (2S)-2-hydroxy-3-oxobutyl phosphate + formate + H(+) [RHEA:18457]
  GTP + 4 H2O = 2,5-diamino-6-hydroxy-4-(5-phosphoribosylamino)-pyrimidine + formate + 2 phosphate + 3 H(+) [RHEA:23704]

Sub-pathway: 5-amino-6-(D-ribitylamino)uracil from GTP
Step 1 of 4: GTP cyclohydrolase II (EC 3.5.4.25). Genes: ribA (EKG83_05510, A0A5Q0GSC7)
  GTP + 4 H2O = 2,5-diamino-6-hydroxy-4-(5-phosphoribosylamino)-pyrimidine + formate + 2 phosphate + 3 H(+) [RHEA:23704]
Step 2 of 4: diaminohydroxyphosphoribosylaminopyrimidine deaminase (EC 3.5.4.26); 5-amino-6-(5-phosphoribosylamino)uracil reductase (EC 1.1.1.193). Genes: ribD (EKG83_35820, A0A5Q0HG94)
  2,5-diamino-6-hydroxy-4-(5-phosphoribosylamino)-pyrimidine + H2O + H(+) = 5-amino-6-(5-phospho-D-ribosylamino)uracil + NH4(+) [RHEA:21868]
  5-amino-6-(5-phospho-D-ribitylamino)uracil + NADP(+) = 5-amino-6-(5-phospho-D-ribosylamino)uracil + NADPH + H(+) [RHEA:17845]

Sub-pathway: riboflavin from 2-hydroxy-3-oxobutyl phosphate and 5-amino-6-(D-ribitylamino)uracil
Step 1 of 2: 6,7-dimethyl-8-ribityllumazine synthase (EC 2.5.1.78). Genes: ribH (EKG83_35805, A0A5Q0H7V6)
  (2S)-2-hydroxy-3-oxobutyl phosphate + 5-amino-6-(D-ribitylamino)uracil = 6,7-dimethyl-8-(1-D-ribityl)lumazine + phosphate + 2 H2O + H(+) [RHEA:26152]
Step 2 of 2: riboflavin synthase (EC 2.5.1.9). Genes: EKG83_15975 (A0A5Q0GZ08)
  2 6,7-dimethyl-8-(1-D-ribityl)lumazine + H(+) = 5-amino-6-(D-ribitylamino)uracil + riboflavin [RHEA:20772]

Not placed at a step:
Other members. Genes: EKG83_07895 (A0A5Q0GTM4)

Pathway: riboflavin biosynthesis (cofactor biosynthesis) in Saccharothrix syringae.
